Target: A0A8I6AQR1
Organism: Rattus norvegicus (translated from human by orthology)
Evidence: text mining, prediction, high-throughput screens or automatic expansion of pathway diagrams; not curated as such by hand
Identifier: A0A8I6AQR1

Text-mined or predicted regulation:
1. Transcription factors without a cited paper, each regulates transcription of A0A8I6AQR1: E2f4, Egr1, Ets1, Foxa1, Mitf, Tfap2c [PAZAR, DoRothEA confidence D]; Max [ENCODE-proximal]; Tead2 [ReMap, DoRothEA confidence D]